# Amino sugar and nucleotide sugar metabolism - Nocardia yunnanensis
KEGG pathway nyu00520
Organism: Nocardia yunnanensis (Prokaryotes > Bacteria > Actinomycetota > Nocardia)
Projected from a reference pathway through KEGG orthologs, so not all of it need apply to this organism.
Class: Metabolism > Glycan biosynthesis and metabolism

UDP-MurNAc biosynthesis, Fru-6P => UDP-MurNAc (module M00995, complete in this genome)
(1) D-Fructose 6-phosphate => D-Glucosamine 6-phosphate. L-Glutamine + D-Fructose 6-phosphate <=> L-Glutamate + D-Glucosamine 6-phosphate (R00768, EC 2.6.1.16). Catalysed by glutamine---fructose-6-phosphate transaminase (isomerizing): glmS (D7D52_13265), glmS (D7D52_25710).
(2) D-Glucosamine 6-phosphate <=> alpha-D-Glucosamine 1-phosphate. alpha-D-Glucosamine 1-phosphate <=> D-Glucosamine 6-phosphate (R02060, EC 5.4.2.10). Catalysed by phosphoglucosamine mutase: D7D52_25675.
(3) alpha-D-Glucosamine 1-phosphate => N-Acetyl-alpha-D-glucosamine 1-phosphate. Acetyl-CoA + alpha-D-Glucosamine 1-phosphate <=> CoA + N-Acetyl-alpha-D-glucosamine 1-phosphate (R05332, EC 2.3.1.157). Catalysed by bifunctional UDP-N-acetylglucosamine pyrophosphorylase / glucosamine-1-phosphate N-acetyltransferase: glmU (D7D52_02375).
(4) N-Acetyl-alpha-D-glucosamine 1-phosphate => UDP-N-acetyl-alpha-D-glucosamine. UTP + N-Acetyl-alpha-D-glucosamine 1-phosphate <=> Diphosphate + UDP-N-acetyl-alpha-D-glucosamine (R00416, EC 2.7.7.23). Catalysed by bifunctional UDP-N-acetylglucosamine pyrophosphorylase / glucosamine-1-phosphate N-acetyltransferase: glmU.
(5) UDP-N-acetyl-alpha-D-glucosamine => UDP-N-acetyl-3-(1-carboxyvinyl)-D-glucosamine. Phosphoenolpyruvate + UDP-N-acetyl-alpha-D-glucosamine <=> UDP-N-acetyl-3-(1-carboxyvinyl)-D-glucosamine + Orthophosphate (R00660, EC 2.5.1.7). Catalysed by UDP-N-acetylglucosamine 1-carboxyvinyltransferase: murA (D7D52_14915), D7D52_34250.
(6) UDP-N-acetyl-3-(1-carboxyvinyl)-D-glucosamine => UDP-N-acetylmuramate. UDP-N-acetylmuramate + NAD+ <=> UDP-N-acetyl-3-(1-carboxyvinyl)-D-glucosamine + NADH + H+ (R03191, EC 1.3.1.98). Catalysed by UDP-N-acetylmuramate dehydrogenase: D7D52_06170. Alternatively: UDP-N-acetylmuramate + NADP+ <=> UDP-N-acetyl-3-(1-carboxyvinyl)-D-glucosamine + NADPH + H+ (R03192, EC 1.3.1.98). Catalysed by UDP-N-acetylmuramate dehydrogenase: D7D52_06170.

UDP-Glc biosynthesis, Glc => UDP-Glc (module M00549, complete in this genome)
(1) alpha-D-Glucose => alpha-D-Glucose 6-phosphate. ATP + alpha-D-Glucose <=> ADP + alpha-D-Glucose 6-phosphate (R01786, EC 2.7.1.2). Catalysed by glucokinase: D7D52_06235, D7D52_10450, D7D52_18870. Alternatively: Polyphosphate + alpha-D-Glucose <=> Polyphosphate + alpha-D-Glucose 6-phosphate (R02189, EC 2.7.1.63). Catalysed by polyphosphate glucokinase: D7D52_22840, D7D52_36615.
(2) alpha-D-Glucose 6-phosphate <=> D-Glucose 1-phosphate. D-Glucose 1-phosphate <=> alpha-D-Glucose 6-phosphate (R00959, EC 5.4.2.2). Catalysed by phosphoglucomutase: D7D52_32735.
(3) D-Glucose 1-phosphate <=> UDP-glucose. UTP + D-Glucose 1-phosphate <=> Diphosphate + UDP-glucose (R00289, EC 2.7.7.9). Catalysed by UTP--glucose-1-phosphate uridylyltransferase: D7D52_02925, D7D52_19105.

GDP-Man biosynthesis, Fru-6P => GDP-Man (module M01000, complete in this genome)
(1) D-Fructose 6-phosphate <=> D-Mannose 6-phosphate. D-Mannose 6-phosphate <=> D-Fructose 6-phosphate (R00772, EC 5.3.1.8). Catalysed by mannose-6-phosphate isomerase: manA (D7D52_00715).
(2) D-Mannose 6-phosphate <=> D-Mannose 1-phosphate (R01818, EC 5.4.2.8). Catalysed by phosphomannomutase: D7D52_00705, D7D52_15575.
(3) D-Mannose 1-phosphate <=> GDP-mannose. GTP + D-Mannose 1-phosphate <=> Diphosphate + GDP-mannose (R00885, EC 2.7.7.13). Catalysed by mannose-1-phosphate guanylyltransferase: D7D52_00750.

UDP-Galf biosynthesis, UDP-Glc => UDP-Galf (module M01004, complete in this genome)
(1) UDP-glucose <=> UDP-alpha-D-galactose (R00291, EC 5.1.3.2). Catalysed by UDP-glucose 4-epimerase: D7D52_06335, D7D52_25065, galE (D7D52_27095).
(2) UDP-alpha-D-galactose <=> UDP-alpha-D-galactofuranose (R00505, EC 5.4.99.9). Catalysed by UDP-galactopyranose mutase: glf (D7D52_25195).

Further reactions
  UDP-glucose => UDP-glucuronate. UDP-glucose + H2O + 2 NAD+ <=> UDP-glucuronate + 2 NADH + 2 H+ (R00286, EC 1.1.1.22). Catalysed by UDPglucose 6-dehydrogenase: D7D52_04395.
  alpha-D-Galactose => alpha-D-Galactose 1-phosphate. ATP + alpha-D-Galactose <=> ADP + alpha-D-Galactose 1-phosphate (R01092, EC 2.7.1.6). Catalysed by galactokinase: galK (D7D52_30200).
  D-Glucosamine 6-phosphate => D-Fructose 6-phosphate. D-Glucosamine 6-phosphate + H2O <=> D-Fructose 6-phosphate + Ammonia (R00765, EC 3.5.99.6). Catalysed by glucosamine-6-phosphate deaminase: nagB (D7D52_12365).
  N-Acetyl-D-glucosamine 6-phosphate => D-Glucosamine 6-phosphate. N-Acetyl-D-glucosamine 6-phosphate + H2O <=> D-Glucosamine 6-phosphate + Acetate (R02059, EC 3.5.1.25). Catalysed by N-acetylglucosamine-6-phosphate deacetylase: D7D52_10455, D7D52_12360.
  N-Acetyl-D-glucosamine => N-Acetyl-D-glucosamine 6-phosphate. Protein N(pi)-phospho-L-histidine + N-Acetyl-D-glucosamine <=> Protein histidine + N-Acetyl-D-glucosamine 6-phosphate (R05199, EC 2.7.1.193). Catalysed by sugar PTS system EIIA component: D7D52_12335; N-acetylglucosamine PTS system EIICBA or EIICB component: D7D52_12345.
  Chitobiose => N-Acetyl-D-glucosamine. Chitobiose + H2O <=> 2 N-Acetyl-D-glucosamine (R00022, EC 3.2.1.52). Catalysed by beta-N-acetylhexosaminidase: D7D52_21440; hexosaminidase: D7D52_02890.
  N-Acetylmuramate => N-Acetylmuramic acid 6-phosphate. N-Acetylmuramate + Protein N(pi)-phospho-L-histidine <=> N-Acetylmuramic acid 6-phosphate + Protein histidine (R08559, EC 2.7.1.192). Catalysed by sugar PTS system EIIA component: D7D52_12335.
  alpha-D-Glucose 6-phosphate <=> beta-D-Fructose 6-phosphate (R02740, EC 5.3.1.9). Catalysed by glucose-6-phosphate isomerase: D7D52_03125.
  alpha-D-Glucose 6-phosphate <=> D-Fructose 6-phosphate (R13199, EC 5.3.1.9). Catalysed by glucose-6-phosphate isomerase: D7D52_03125.
  D-Glucose 1-phosphate <=> ADP-glucose. ATP + D-Glucose 1-phosphate <=> Diphosphate + ADP-glucose (R00948, EC 2.7.7.27). Catalysed by glucose-1-phosphate adenylyltransferase: glgC (D7D52_01245).
  D-Glucose 1-phosphate <=> CDP-glucose. CTP + D-Glucose 1-phosphate <=> Diphosphate + CDP-glucose (R00956, EC 2.7.7.33). Catalysed by glucose-1-phosphate cytidylyltransferase: D7D52_07670.
  D-Glucose 1-phosphate => dTDP-glucose. dTTP + D-Glucose 1-phosphate <=> Diphosphate + dTDP-glucose (R02328, EC 2.7.7.24). Catalysed by glucose-1-phosphate thymidylyltransferase: rfbA (D7D52_25005).
  UDP-L-arabinose <=> UDP-L-arabinofuranose (R09009, EC 5.4.99.9). Catalysed by UDP-galactopyranose mutase: glf.
  D-Glucose => alpha-D-Glucose 6-phosphate. Protein N(pi)-phospho-L-histidine + D-Glucose <=> Protein histidine + alpha-D-Glucose 6-phosphate (R02738, EC 2.7.1.199). Catalysed by sugar PTS system EIIA component: D7D52_12335.

Modules complete in this genome
  UDP-Glc biosynthesis, Glc => UDP-Glc (M00549)
  UDP-GlcNAc biosynthesis, prokaryotes, Fru-6P => UDP-GlcNAc (M00909)
  UDP-MurNAc biosynthesis, Fru-6P => UDP-MurNAc (M00995)
  UDP-Galf biosynthesis, UDP-Glc => UDP-Galf (M01004)
  GDP-Man biosynthesis, Fru-6P => GDP-Man (M01000)
